Pathway: Carbon fixation in photosynthetic organisms - Methanospirillum lacunae
KEGG pathway mlaa00710
Organism: Methanospirillum lacunae (Prokaryotes > Archaea > Methanobacteriota > Methanospirillum)
The steps and any description are KEGG's general ones. This genome's genes are matched to them by orthology.
Only part of this genome's gene assignments is listed here.
Class: Metabolism > Energy metabolism

Reactions
* D-Glyceraldehyde 3-phosphate <=> Glycerone phosphate (R01015, EC 5.3.1.1). Catalysed by triosephosphate isomerase (TIM): tpiA (ACKUB0_10980).
